Guanine degradation in Acetobacter aceti

Class: Purine metabolism. Proteins placed by automatic annotation (unreviewed entries).

Sub-pathway: xanthine from guanine
Step 1 of 1: guanine deaminase (EC 3.5.4.3). Genes: A0U92_16705 (A0A1U9KJZ3)
  guanine + H2O + H(+) = xanthine + NH4(+) [RHEA:14665]
